Phospholipid metabolism in Amycolatopsis endophytica

Class: Lipid metabolism. Proteins placed by automatic annotation (unreviewed entries).

Other members. Genes: HNR02_005552 (A0A853BBW8), HNR02_006267 (A0A853BDZ1)
